Organism: Pterulicium gracile. Proteins placed by automatic annotation (unreviewed entries).

Member: 2-(3-amino-3-carboxypropyl)histidine synthase (EC 2.5.1.108). Genes: BDV98DRAFT_560814 (A0A5C3QZD6)
  L-histidyl-[translation elongation factor 2] + S-adenosyl-L-methionine = 2-[(3S)-amino-3-carboxypropyl]-L-histidyl-[translation elongation factor 2] + S-methyl-5'-thioadenosine + H(+) [RHEA:36783]
Member: diphthine methyl ester synthase (EC 2.1.1.314). Genes: BDV98DRAFT_519713 (A0A5C3R349)
  2-[(3S)-amino-3-carboxypropyl]-L-histidyl-[translation elongation factor 2] + 4 S-adenosyl-L-methionine = diphthine methyl ester-[translation elongation factor 2] + 4 S-adenosyl-L-homocysteine + 3 H(+) [RHEA:42652]
Member. Genes: BDV98DRAFT_535300 (A0A5C3Q796)
  2 [3Fe-4S](0)-[protein] + 2 Fe(2+)-[Dph3] + NADH = 2 [4Fe-4S](1+)-[protein] + 2 [Dph3] + NAD(+) + H(+) [RHEA:71239]
  [3Fe-4S](1+)-[protein] + Fe(2+)-[Dph3] = [3Fe-4S](0)-[protein] + Fe(3+)-[Dph3] [RHEA:71235]
Other members. Genes: BDV98DRAFT_550205 (A0A5C3QE45), BDV98DRAFT_632363 (A0A5C3QGP3)

Pathway: peptidyl-diphthamide biosynthesis (protein modification) in Pterulicium gracile.
